Isoprenoid biosynthesis in Faecalibaculum rodentium ALO17

Genome GCF_001564455.1 (Erysipelotrichia); 8 of 18 orthologous groups present.

- GpsA, Glycerol-3-phosphate dehydrogenase (COG0240; EC 1.1.1.94): aalo17_RS05720 (WP_067556716.1, 334 aa)
  (1) sn-glycerol 3-phosphate + NAD(+) = dihydroxyacetone phosphate + NADH + H(+). (2) sn-glycerol 3-phosphate + NADP(+) = dihydroxyacetone phosphate + NADPH + H(+)
- Dxr, 1-deoxy-D-xylulose 5-phosphate reductoisomerase (COG0743; EC 1.1.1.267): aalo17_RS03165 (WP_067555509.1, 385 aa)
  2-C-methyl-D-erythritol 4-phosphate + NADP(+) = 1-deoxy-D-xylulose 5-phosphate + NADPH + H(+)
- IspA, Geranylgeranyl pyrophosphate synthase (COG0142; EC 2.5.1.10): aalo17_RS05540 (WP_067556629.1, 276 aa)
  isopentenyl diphosphate + (2E)-geranyl diphosphate = (2E,6E)-farnesyl diphosphate + diphosphate
- IspD, 2-C-methyl-D-erythritol 4-phosphate cytidylyltransferase (COG1211; EC 2.7.7.60): aalo17_RS11105 (WP_158507793.1, 218 aa)
  2-C-methyl-D-erythritol 4-phosphate + CTP + H(+) = 4-CDP-2-C-methyl-D-erythritol + diphosphate
- IspE, 4-diphosphocytidyl-2-C-methyl-D-erythritol 2-phosphate synthase (COG1947; EC 2.7.1.148): aalo17_RS12015 (WP_067559878.1, 296 aa)
  4-CDP-2-C-methyl-D-erythritol + ATP = 4-CDP-2-C-methyl-D-erythritol 2-phosphate + ADP + H(+)
- IspF, 2-C-methyl-D-erythritol 2,4-cyclodiphosphate synthase (COG0245; EC 4.6.1.12): aalo17_RS02170 (WP_067555009.1, 159 aa)
  4-CDP-2-C-methyl-D-erythritol 2-phosphate = 2-C-methyl-D-erythritol 2,4-cyclic diphosphate + CMP
- IspG, 4-hydroxy-3-methylbut-2-enyl diphosphate synthase IspG/GcpE (COG0821; EC 1.17.7.1;EC 1.17.7.3): aalo17_RS04975 (WP_067556328.1, 358 aa)
  (2E)-4-hydroxy-3-methylbut-2-enyl diphosphate + 2 oxidized [2Fe-2S]-[ferredoxin] + H2O = 2-C-methyl-D-erythritol 2,4-cyclic diphosphate + 2 reduced [2Fe-2S]-[ferredoxin] + H(+); (2E)-4-hydroxy-3-methylbut-2-enyl diphosphate + oxidized [flavodoxin] + H2O + 2 H(+) = 2-C-methyl-D-erythritol 2,4-cyclic diphosphate + reduced [flavodoxin]
- IspH, 4-Hydroxy-3-methylbut-2-enyl diphosphate reductase IspH (COG0761; EC 1.17.7.4): aalo17_RS04960 (WP_067560115.1, 287 aa)
  (1) isopentenyl diphosphate + 2 oxidized [2Fe-2S]-[ferredoxin] + H2O = (2E)-4-hydroxy-3-methylbut-2-enyl diphosphate + 2 reduced [2Fe-2S]-[ferredoxin] + 2 H(+). (2) dimethylallyl diphosphate + 2 oxidized [2Fe-2S]-[ferredoxin] + H2O = (2E)-4-hydroxy-3-methylbut-2-enyl diphosphate + 2 reduced [2Fe-2S]-[ferredoxin] + 2 H(+)
Not found in this genome: GlpA (COG0578), DAK1 (COG2376), GldA (COG0371), PksG (COG3425), HMG1 (COG1257), ERG12 (COG1577), ERG8 (COG3890), MVD1 (COG3407), Idi (COG1443), LldD (COG1304)
